L-methionine biosynthesis II (plants)

Organism: Arabidopsis halleri
Source: AhalleriCyc enzyme list, placed on PMN pathways by enzyme name (computationally predicted pathway/genome database)

Identifier: PWY-702
Synonyms: L-methionine biosynthesis via O-phospho-homoserine
Pathway class: L-methionine De Novo Biosynthesis
Part of: superpathway of L-lysine, L-threonine and L-methionine biosynthesis II
Evidence in the reference record: computational

Summary (from the reference record of this pathway):
Methionine biosynthesis in plants differs from that in microorganisms. O-phospho-homoserine, instead of O-succinyl-homoserine, is the intermediate converting homoserine to cystathionine. Plants can utilize 5-methyltetrahydropteroyltriglutamate, S-methylmethionine, and S-adenosylmethionine as methyl donors in converting homocysteine to methionine.

Steps:
1. L-homoserine + ATP => H+ + O-phospho-L-homoserine + ADP (EC 2.7.1.39; HOMOSERKIN-RXN)
   enzyme: homoserine kinase, encoded by Ah3G44970
2. L-cysteine + O-phospho-L-homoserine => L-cystathionine + phosphate (EC 2.5.1.48; CYSPH-RXN)
   no enzyme is linked to this step in the database
3. L-cystathionine => 2-aminoprop-2-enoate + L-homocysteine (EC 4.4.1.8; RXN-15131)
   no enzyme is linked to this step in the database
4. 2-aminoprop-2-enoate => 2-iminopropanoate (RXN-15124; spontaneous)
5. 2-iminopropanoate + H2O => pyruvate + ammonium (EC 3.5.99.10; RXN-15127; spontaneous)
   enzyme: 2-iminopropanoate deaminase, encoded by Ah3G24770
6. 5-methyltetrahydropteroyl tri-L-glutamate + L-homocysteine => tetrahydropteroyl tri-L-glutamate + L-methionine (EC 2.1.1.14; HOMOCYSMET-RXN)
   enzyme: cobalamin-independent homocysteine transmethylase, encoded by Ah6G19590, Ah6G23090, Ah3G04580
   follows step 3

Genes (5): Ah3G44970, Ah3G24770, Ah6G19590, Ah6G23090, Ah3G04580
